Organism: Lentzea tibetensis. Proteins placed by automatic annotation (unreviewed entries).

Sub-pathway: ppGpp from GTP
Step 1 of 2: GTP diphosphokinase (EC 2.7.6.5). Genes: FKR81_11285 (A0A563EWS5)
  GTP + ATP = guanosine 3'-diphosphate 5'-triphosphate + AMP [RHEA:22088]

Pathway: ppGpp biosynthesis (purine metabolism) in Lentzea tibetensis.
